Organism: Cannabis sativa Purple Kush
Source: Csativa_pkCyc enzyme list, placed on PMN pathways by enzyme name (computationally predicted pathway/genome database)

Reactions in order:
1. (2E,6E)-farnesyl diphosphate + 4 3-methylbut-3-en-1-yl diphosphate => all-trans-heptaprenyl diphosphate + 4 diphosphate (EC 2.5.1.30)
   enzyme: heptaprenyl diphosphate synthase, encoded by PK15769.1, PK11447.1, PK19640.1

Genes (3): PK15769.1, PK11447.1, PK19640.1

The pathway described above is: heptaprenyl diphosphate biosynthesis

Identifier: PWY-5807
Pathway class: All-trans Polyprenyl Diphosphate Biosynthesis
Linked pathways: (2E,6E)-farnesyl diphosphate -> trans, trans-farnesyl diphosphate biosynthesis
Evidence in the reference record: computational

Summary (from the reference record of this pathway):
In this pathway multiple units of isopentenyl diphosphate (IPP) undergo a series of polymerizations to form a polyisoprenoid chain.

The sequential addition of isoprenyl units to (2E,6E)-farnesyl diphosphate is performed by polyprenyl diphosphate synthase enzymes such as the Escherichia coli enzyme octaprenyl diphosphate synthase.

Additional isoprenoid units are added to a maximal length that is determined by the specific enzyme. Most organisms generate polyprenyl chains of predominantly one length. Once completed, the polyprenyl chain is incorporated into other molecules, such as quinones. The enzyme that attaches the polyprenyl chain to the quinone precursor molecule does not have a preference towards a particular length. Thus, the length of the polyprenyl chain in the mature quinone molecule is determined by the predominant polyprenyl diphosphate synthase enzyme of the organism.

In most organisms there is one type of a predominant quinone, with a specific polyprenyl chain length. However, most organisms also have minor amounts of quinones with a different polyprenyl chain length.

Organisms whose main quinone contains a chain of 7 isoprenyl units include some Gram-negative bacteria (for example, the gliding bacterium Flexibacter elegans and the phototroph Allochromatium vinosum strain D), but mostly Gram-positive bacteria, such as many members of the Bacillus, Staphylococcus and Listeria genera. For a review detailing the polyprenyl chain length in different bacteria, see [PMID 7022156].
